# Porphyrin metabolism - Nematostella vectensis (starlet sea anemone)
KEGG pathway nve00860
Organism: Nematostella vectensis (starlet sea anemone) (Eukaryotes > Animals > other Eumetazoa > Cnidarians)
Genes are placed on KEGG's reference pathway by orthology. The organism may not use every step.
Class: Metabolism > Metabolism of cofactors and vitamins

[Heme biosynthesis, plants and bacteria, glutamate => heme (module M00121, partly present)]
Step 1: L-Glutamate => L-Glutamyl-tRNA(Glu). tRNA(Glu) + L-Glutamate + ATP <=> L-Glutamyl-tRNA(Glu) + Diphosphate + AMP (R05578, EC 6.1.1.17). Catalysed by bifunctional glutamyl/prolyl-tRNA synthetase: 5521136.
Step 2: L-Glutamyl-tRNA(Glu) => (S)-4-Amino-5-oxopentanoate. Reaction R04109. No gene is listed for this step.
Step 3: (S)-4-Amino-5-oxopentanoate => 5-Aminolevulinate. Reaction R02272. No gene is listed for this step.
Step 4: 5-Aminolevulinate => Porphobilinogen. Reaction R00036. No gene is listed for this step.
Step 5: Porphobilinogen => Hydroxymethylbilane. 4 Porphobilinogen + H2O <=> Hydroxymethylbilane + 4 Ammonia (R00084, EC 2.5.1.61). Catalysed by hydroxymethylbilane synthase: 116609798.
Step 6: Hydroxymethylbilane => Uroporphyrinogen III. Hydroxymethylbilane <=> Uroporphyrinogen III + H2O (R03165, EC 4.2.1.75). Catalysed by uroporphyrinogen-III synthase: 5515153.
Step 7: Uroporphyrinogen III => Coproporphyrinogen III. Uroporphyrinogen III <=> Coproporphyrinogen III + 4 CO2 (R03197, EC 4.1.1.37). Catalysed by uroporphyrinogen decarboxylase: 5507525.
Step 8: Coproporphyrinogen III => Protoporphyrinogen IX. Coproporphyrinogen III + Oxygen <=> Protoporphyrinogen IX + 2 CO2 + 2 H2O (R03220, EC 1.3.3.3). Catalysed by coproporphyrinogen III oxidase: 5513137.
Step 9: Protoporphyrinogen IX => Protoporphyrin. Protoporphyrinogen IX + 3 Oxygen <=> Protoporphyrin + 3 Hydrogen peroxide (R03222, EC 1.3.3.4). Catalysed by protoporphyrinogen/coproporphyrinogen III oxidase: 5512650.
Step 10: Protoporphyrin => Heme. Protoporphyrin + Fe2+ <=> Heme + 2 H+ (R00310, EC 4.98.1.1). Catalysed by protoporphyrin/coproporphyrin ferrochelatase: 116617417, 5512646.

[Heme biosynthesis, bacteria, glutamyl-tRNA => coproporphyrin III => heme (module M00926, partly present)]
Step 1: L-Glutamyl-tRNA(Glu) => (S)-4-Amino-5-oxopentanoate. Reaction R04109. No gene is listed for this step.
Step 2: (S)-4-Amino-5-oxopentanoate => 5-Aminolevulinate. Reaction R02272. No gene is listed for this step.
Step 3: 5-Aminolevulinate => Porphobilinogen. Reaction R00036. No gene is listed for this step.
Step 4: Porphobilinogen => Hydroxymethylbilane. Reaction R00084 (116609798), as in step 5 of module M00121.
Step 5: Hydroxymethylbilane => Uroporphyrinogen III. Reaction R03165 (5515153), as in step 6 of module M00121.
Step 6: Uroporphyrinogen III => Coproporphyrinogen III. Reaction R03197 (5507525), as in step 7 of module M00121.
Step 7: Coproporphyrinogen III => Coproporphyrin III. Coproporphyrinogen III + 3 Oxygen <=> Coproporphyrin III + 3 Hydrogen peroxide (R04178, EC 1.3.3.15). Catalysed by protoporphyrinogen/coproporphyrinogen III oxidase: 5512650.
Step 8: Coproporphyrin III => Fe-coproporphyrin III. Fe-coproporphyrin III + 2 H+ <=> Coproporphyrin III + Fe2+ (R11329, EC 4.99.1.9). Catalysed by protoporphyrin/coproporphyrin ferrochelatase: 116617417, 5512646.
Step 9: Fe-coproporphyrin III => Heme. Reaction R11522. No gene is listed for this step.

[Further reactions]
- Cob(II)yrinate a,c diamide => Adenosyl cobyrinate a,c diamide. 2 ATP + 2 Cob(II)yrinate a,c diamide + [Reduced NADPH---hemoprotein reductase] <=> 2 Triphosphate + 2 Adenosyl cobyrinate a,c diamide + [Oxidized NADPH---hemoprotein reductase] (R12184, EC 2.5.1.17). Catalysed by cob(I)alamin adenosyltransferase: 5519593.
- Glycine => 5-Aminolevulinate. Succinyl-CoA + Glycine <=> 5-Aminolevulinate + CoA + CO2 (R00830, EC 2.3.1.37). Catalysed by 5-aminolevulinate synthase: 5518255.
- Cob(I)yrinate a,c diamide => Adenosyl cobyrinate a,c diamide. Cob(I)yrinate a,c diamide + ATP <=> Adenosyl cobyrinate a,c diamide + Triphosphate (R05220, EC 2.5.1.17). Catalysed by cob(I)alamin adenosyltransferase: 5519593.
- Uroporphyrinogen I => Coproporphyrinogen I. Uroporphyrinogen I <=> Coproporphyrinogen I + 4 CO2 (R04972, EC 4.1.1.37). Catalysed by uroporphyrinogen decarboxylase: 5507525.
- Fe2+ => Fe3+. Oxygen + 4 Fe2+ + 4 H+ <=> 4 Fe3+ + 2 H2O (R00078, EC 1.16.3.1). Catalysed by ferritin heavy chain: 116609919, 5497179, 5502497, 5502507, 5503261, 5506642, 5506800, 5511666, 5511667; frataxin: 5507635.
- Biliverdin => Bilirubin. Bilirubin + NAD+ <=> Biliverdin + NADH + H+ (R02391, EC 1.3.1.24). Catalysed by biliverdin reductase: 5501074.
- Bilirubin => Bilirubin beta-diglucuronide. 2 UDP-glucuronate + Bilirubin <=> 2 UDP + Bilirubin beta-diglucuronide (R02389, EC 2.4.1.17). Catalysed by glucuronosyltransferase: 5507085, 5507254, 5508949, 5510888, 5516790.
- Bilirubin beta-diglucuronide => D-Urobilinogen. Bilirubin beta-diglucuronide + 2 H2O + 3 Reduced acceptor <=> D-Urobilinogen + 2 D-Glucuronate + 3 Acceptor (R04979, EC 3.2.1.31). Catalysed by beta-glucuronidase: 5511544, 5516549.
- Biliverdin => Bilirubin. Bilirubin + NADP+ <=> Biliverdin + NADPH + H+ (R02393, EC 1.3.1.24). Catalysed by biliverdin reductase: 5501074.
- Heme => Cytochrome c. Cytochrome c <=> Apocytochrome c + Heme (R02480, EC 4.4.1.17). Catalysed by cytochrome c heme-lyase: 5517208.
- Heme => Heme O. Heme + H2O + trans,trans-Farnesyl diphosphate <=> Heme O + Diphosphate (R07411, EC 2.5.1.141). Catalysed by heme o synthase: 5520619.
- Heme O => Heme A. Heme O + H2O + 2 Acceptor <=> Heme A + 2 Reduced acceptor (R07412, EC 1.17.99.9). Catalysed by heme a synthase: 5520973.
- Cob(I)alamin => Cobamide coenzyme. ATP + Cob(I)alamin <=> Triphosphate + Cobamide coenzyme (R01492, EC 2.5.1.17). Catalysed by cob(I)alamin adenosyltransferase: 5519593.
- Cobinamide => Adenosyl cobinamide. ATP + Cobinamide <=> Triphosphate + Adenosyl cobinamide (R07268, EC 2.5.1.17). Catalysed by cob(I)alamin adenosyltransferase: 5519593.
